# Lipid metabolism > phytosterol biosynthesis > plant sterol pathway > delta7-sterol C-5 desaturase

Organism: Pisum sativum
Source: MapMan bin assignment (PLAZA 5.0)

Genes assigned to this bin (1):
- Psat1g082040

Identifier: 5.5.1.5
Parent bin: Lipid metabolism > phytosterol biosynthesis > plant sterol pathway
